L-histidine biosynthesis in Chryseomicrobium excrementi

Class: Amino-acid biosynthesis. Proteins placed by automatic annotation (unreviewed entries).

Sub-pathway: L-histidine from 5-phospho-alpha-D-ribose 1-diphosphate
Step 1 of 9: ATP phosphoribosyltransferase (EC 2.4.2.17). Genes: hisG (CQS04_08440, A0A2M9F127)
  1-(5-phospho-beta-D-ribosyl)-ATP + diphosphate = 5-phospho-alpha-D-ribose 1-diphosphate + ATP [RHEA:18473]
Step 3 of 9: phosphoribosyl-AMP cyclohydrolase (EC 3.5.4.19); phosphoribosyl-ATP diphosphatase (EC 3.6.1.31). Genes: hisI (CQS04_08460, A0A2M9F141)
  1-(5-phospho-beta-D-ribosyl)-5'-AMP + H2O = 1-(5-phospho-beta-D-ribosyl)-5-[(5-phospho-beta-D-ribosylamino)methylideneamino]imidazole-4-carboxamide [RHEA:20049]
  1-(5-phospho-beta-D-ribosyl)-ATP + H2O = 1-(5-phospho-beta-D-ribosyl)-5'-AMP + diphosphate + H(+) [RHEA:22828]
Step 4 of 9: 1-(5-phosphoribosyl)-5-[(5-phosphoribosylamino)methylideneamino]imidazole-4-carboxamide isomerase (EC 5.3.1.16). Genes: hisA (CQS04_08455, A0A2M9F135)
  1-(5-phospho-beta-D-ribosyl)-5-[(5-phospho-beta-D-ribosylamino)methylideneamino]imidazole-4-carboxamide = 5-[(5-phospho-1-deoxy-D-ribulos-1-ylimino)methylamino]-1-(5-phospho-beta-D-ribosyl)imidazole-4-carboxamide [RHEA:15469]
Step 5 of 9: imidazole glycerol-phosphate synthase (EC 4.3.2.10). Genes: CQS04_02265 (A0A2M9F2N2)
  5-[(5-phospho-1-deoxy-D-ribulos-1-ylimino)methylamino]-1-(5-phospho-beta-D-ribosyl)imidazole-4-carboxamide + L-glutamine = D-erythro-1-(imidazol-4-yl)glycerol 3-phosphate + 5-amino-1-(5-phospho-beta-D-ribosyl)imidazole-4-carboxamide + L-glutamate + H(+) [RHEA:24793]
Step 5 of 9: imidazole glycerol-phosphate synthase (EC 4.3.2.10); glutaminase (EC 3.5.1.2). Genes: hisH (CQS04_02270, A0A2M9F2M9)
  5-[(5-phospho-1-deoxy-D-ribulos-1-ylimino)methylamino]-1-(5-phospho-beta-D-ribosyl)imidazole-4-carboxamide + L-glutamine = D-erythro-1-(imidazol-4-yl)glycerol 3-phosphate + 5-amino-1-(5-phospho-beta-D-ribosyl)imidazole-4-carboxamide + L-glutamate + H(+) [RHEA:24793]
  L-glutamine + H2O = L-glutamate + NH4(+) [RHEA:15889]
Step 6 of 9: imidazoleglycerol-phosphate dehydratase (EC 4.2.1.19). Genes: hisB (CQS04_08450, A0A2M9F132)
  D-erythro-1-(imidazol-4-yl)glycerol 3-phosphate = 3-(imidazol-4-yl)-2-oxopropyl phosphate + H2O [RHEA:11040]
Step 7 of 9: histidinol-phosphate transaminase (EC 2.6.1.9). Genes: hisC (CQS04_02500, A0A2M9F2S6)
  L-histidinol phosphate + 2-oxoglutarate = 3-(imidazol-4-yl)-2-oxopropyl phosphate + L-glutamate [RHEA:23744]
Step 8 of 9: histidinol-phosphatase (EC 3.1.3.15). Genes: CQS04_00360 (A0A2M9F1M9)
  L-histidinol phosphate + H2O = L-histidinol + phosphate [RHEA:14465]
Step 9 of 9: histidinol dehydrogenase (EC 1.1.1.23). Genes: hisD (CQS04_08445, A0A2M9F130)
  L-histidinol + 2 NAD(+) + H2O = L-histidine + 2 NADH + 3 H(+) [RHEA:20641]

Not placed at a step:
Other members. Genes: hisZ (CQS04_08435, A0A2M9F156)
